DTDP-L-rhamnose biosynthesis in Thomasclavelia cocleata

Class: Carbohydrate biosynthesis. Proteins placed by automatic annotation (unreviewed entries).

Member: dTDP-4-dehydrorhamnose 3,5-epimerase (EC 5.1.3.13). Genes: SAMN04489758_13422 (A0A1I0GRS1)
  dTDP-4-dehydro-6-deoxy-alpha-D-glucose = dTDP-4-dehydro-beta-L-rhamnose [RHEA:16969]
Other members. Genes: SAMN04489758_10672 (A0A1I0DJB2), SAMN04489758_11735 (A0A1I0F884)
